Phenylalanine, tyrosine and tryptophan biosynthesis - Flavobacterium channae
KEGG pathway fcb00400
Organism: Flavobacterium channae (Prokaryotes > Bacteria > Bacteroidota > Flavobacterium)
The steps and any description are KEGG's general ones. This genome's genes are matched to them by orthology.
Only part of this genome's gene assignments is listed here.
Class: Metabolism > Amino acid metabolism

## Tryptophan biosynthesis, chorismate => tryptophan (module M00023, complete in this genome)
Step 1: Chorismate => Anthranilate. Chorismate + Ammonia <=> Anthranilate + Pyruvate + H2O (R00985, EC 4.1.3.27). Catalysed by anthranilate synthase component I: LOS89_08200; anthranilate synthase component II: LOS89_08205. Alternatively: Chorismate + L-Glutamine <=> Anthranilate + Pyruvate + L-Glutamate (R00986, EC 4.1.3.27). Catalysed by anthranilate synthase component I: LOS89_08200; anthranilate synthase component II: LOS89_08205.
Step 2: Anthranilate <=> N-(5-Phospho-D-ribosyl)anthranilate. N-(5-Phospho-D-ribosyl)anthranilate + Diphosphate <=> Anthranilate + 5-Phospho-alpha-D-ribose 1-diphosphate (R01073, EC 2.4.2.18). Catalysed by anthranilate phosphoribosyltransferase: trpD (LOS89_08210).
Step 3: N-(5-Phospho-D-ribosyl)anthranilate <=> 1-(2-Carboxyphenylamino)-1-deoxy-D-ribulose 5-phosphate (R03509, EC 5.3.1.24). Catalysed by phosphoribosylanthranilate isomerase: LOS89_08220.
Step 4: 1-(2-Carboxyphenylamino)-1-deoxy-D-ribulose 5-phosphate <=> Indoleglycerol phosphate. 1-(2-Carboxyphenylamino)-1-deoxy-D-ribulose 5-phosphate <=> Indoleglycerol phosphate + CO2 + H2O (R03508, EC 4.1.1.48). Catalysed by indole-3-glycerol phosphate synthase: trpC (LOS89_08215).
Step 5: Indoleglycerol phosphate <=> L-Tryptophan. L-Serine + Indoleglycerol phosphate <=> L-Tryptophan + D-Glyceraldehyde 3-phosphate + H2O (R02722, EC 4.2.1.20). Catalysed by tryptophan synthase alpha chain: trpA (LOS89_08230); tryptophan synthase beta chain: trpB (LOS89_08225).

## Shikimate pathway, phosphoenolpyruvate + erythrose-4P => chorismate (module M00022, partly present)
Step 1: Phosphoenolpyruvate + D-Erythrose 4-phosphate => 2-Dehydro-3-deoxy-D-arabino-heptonate 7-phosphate. Reaction R01826.
Step 2: 2-Dehydro-3-deoxy-D-arabino-heptonate 7-phosphate => 3-Dehydroquinate. 2-Dehydro-3-deoxy-D-arabino-heptonate 7-phosphate <=> 3-Dehydroquinate + Orthophosphate (R03083, EC 4.2.3.4). Catalysed by 3-dehydroquinate synthase: aroB (LOS89_06080).
Step 3: 3-Dehydroquinate <=> 3-Dehydroshikimate. 3-Dehydroquinate <=> 3-Dehydroshikimate + H2O (R03084, EC 4.2.1.10). Catalysed by 3-dehydroquinate dehydratase II: aroQ (LOS89_09350).
Step 4: 3-Dehydroshikimate <=> Shikimate. Reaction R02413.
Step 5: Shikimate => Shikimate 3-phosphate. ATP + Shikimate <=> ADP + Shikimate 3-phosphate (R02412, EC 2.7.1.71). Catalysed by shikimate kinase: LOS89_04470.
Step 6: Shikimate 3-phosphate <=> 5-O-(1-Carboxyvinyl)-3-phosphoshikimate. Phosphoenolpyruvate + Shikimate 3-phosphate <=> Orthophosphate + 5-O-(1-Carboxyvinyl)-3-phosphoshikimate (R03460, EC 2.5.1.19). Catalysed by 3-phosphoshikimate 1-carboxyvinyltransferase: aroA (LOS89_01850).
Step 7: 5-O-(1-Carboxyvinyl)-3-phosphoshikimate => Chorismate. 5-O-(1-Carboxyvinyl)-3-phosphoshikimate <=> Chorismate + Orthophosphate (R01714, EC 4.2.3.5). Catalysed by chorismate synthase: aroC (LOS89_06730).

## Phenylalanine biosynthesis, chorismate => phenylpyruvate => phenylalanine (module M00024, partly present)
Step 1: Chorismate <=> Prephenate (R01715, EC 5.4.99.5). Catalysed by chorismate mutase: LOS89_01820.
Step 2: Prephenate => Phenylpyruvate. Prephenate <=> Phenylpyruvate + H2O + CO2 (R01373, EC 4.2.1.51). Catalysed by prephenate dehydratase: LOS89_01815.
Step 3: Phenylpyruvate <=> L-Phenylalanine. L-Phenylalanine + 2-Oxoglutarate <=> Phenylpyruvate + L-Glutamate (R00694, EC 2.6.1.1, 2.6.1.9). Catalysed by aspartate aminotransferase: LOS89_03700, LOS89_10885; histidinol-phosphate aminotransferase: hisC (LOS89_06385).

## Further reactions
* 3-(4-Hydroxyphenyl)pyruvate <=> L-Tyrosine. L-Tyrosine + 2-Oxoglutarate <=> 3-(4-Hydroxyphenyl)pyruvate + L-Glutamate (R00734, EC 2.6.1.1, 2.6.1.9). Catalysed by aspartate aminotransferase: LOS89_03700, LOS89_10885; histidinol-phosphate aminotransferase: hisC.
* L-Arogenate => L-Phenylalanine. L-Arogenate <=> L-Phenylalanine + H2O + CO2 (R00691, EC 4.2.1.51). Catalysed by prephenate dehydratase: LOS89_01815.
* Indoleglycerol phosphate <=> Indole. Indoleglycerol phosphate <=> Indole + D-Glyceraldehyde 3-phosphate (R02340, EC 4.2.1.20). Catalysed by tryptophan synthase alpha chain: trpA; tryptophan synthase beta chain: trpB.
* Indole => L-Tryptophan. L-Serine + Indole <=> L-Tryptophan + H2O (R00674, EC 4.2.1.20). Catalysed by tryptophan synthase alpha chain: trpA; tryptophan synthase beta chain: trpB.
* L-Phenylalanine => L-Tyrosine. Tetrahydrobiopterin + L-Phenylalanine + Oxygen <=> Dihydrobiopterin + L-Tyrosine + H2O (R01795, EC 1.14.16.1). Catalysed by phenylalanine-4-hydroxylase: LOS89_10115.

## Modules complete in this genome
* Tryptophan biosynthesis, chorismate => tryptophan (M00023)
